Organism: Amycolatopsis lurida NRRL 2430. Proteins placed by automatic annotation (unreviewed entries).

Sub-pathway: CO(2) and NH(3) from urea (urease route)
Step 1 of 1: urease (EC 3.5.1.5). Genes: ureA (BB31_09635, A0A2P2FY20), ureC (BB31_09645, A0A2P2FY31)
  urea + 2 H2O + H(+) = hydrogencarbonate + 2 NH4(+) [RHEA:20557]

Pathway: urea degradation (nitrogen metabolism) in Amycolatopsis lurida NRRL 2430.
